Butanoate metabolism in Leeuwenhoekiella marinoflava DSM 3653
Subsystem of EMBL GEMs Leeuwenhoekiella marinoflava DSM 3653, a genome-scale metabolic model of Leeuwenhoekiella marinoflava DSM 3653. It holds 3 reactions and 3 genes.
The model file names no subsystems; reactions are grouped by the subsystem or pathway that their identifiers have in BiGG, VMH, KEGG or MetaCyc, so a group may be only a fragment of its pathway.

1. Acetoin dehydrogenase, EC 1.1.1.303
   NAD+ + R Acetoin => H+ + NADH + Diacetyl  (cytosol)
   Genes: WP_073098159.1

2. Acetoin dehydrogenase
   NADP+ + R Acetoin => H+ + NADPH + Diacetyl  (cytosol)
   Genes: WP_073098159.1

3. HCO3 equilibration reaction, EC 4.2.1.1
   CO2 + H2O <=> H+ + Bicarbonate  (cytosol)
   Genes: WP_073096002.1 or WP_073096004.1 (can also be spontaneous)